Pathway: Lysine degradation - Streptantibioticus cattleyicolor NRRL 8057 = DSM 46488
KEGG pathway scy00310
Organism: Streptantibioticus cattleyicolor NRRL 8057 = DSM 46488 (Prokaryotes > Bacteria > Actinomycetota > Streptantibioticus)
Projected from a reference pathway through KEGG orthologs, so not all of it need apply to this organism.
Class: Metabolism > Amino acid metabolism

## Lysine degradation, bacteria, L-lysine => glutarate => succinate/acetyl-CoA (module M00957, partly present)
(1) L-Lysine => 5-Aminopentanamide. L-Lysine + Oxygen <=> 5-Aminopentanamide + CO2 + H2O (R00449, EC 1.13.12.2). Catalysed by lysine 2-monooxygenase: SCATT_53630.
(2) 5-Aminopentanamide => 5-Aminopentanoate. 5-Aminopentanamide + H2O <=> 5-Aminopentanoate + Ammonia (R02273, EC 3.5.1.30). Catalysed by 5-aminopentanamidase: SCATT_53620.
(3) 5-Aminopentanoate <=> 5-Oxopentanoate. 5-Aminopentanoate + 2-Oxoglutarate <=> 5-Oxopentanoate + L-Glutamate (R02274, EC 2.6.1.48). Catalysed by 4-aminobutyrate aminotransferase / (S)-3-amino-2-methylpropionate transaminase / 5-aminovalerate transaminase: SCATT_44670.
(4) 5-Oxopentanoate <=> Glutarate. 5-Oxopentanoate + NAD+ + H2O <=> Glutarate + NADH + H+ (R02401, EC 1.2.1.20). Catalysed by succinate-semialdehyde dehydrogenase / glutarate-semialdehyde dehydrogenase: SCATT_36630, SCATT_54180, SCATT_p13170.
(5) Glutarate + 2-Oxoglutarate => (S)-2-Hydroxyglutarate + Succinate. Reaction R12216. No gene is listed for this step.
(6) (S)-2-Hydroxyglutarate => 2-Oxoglutarate. (S)-2-Hydroxyglutarate + Quinone <=> 2-Oxoglutarate + Hydroquinone (R12217, EC 1.1.5.13). Catalysed by (S)-2-hydroxyglutarate dehydrogenase: SCATT_33840.
(7) From the product of step 4: Glutarate => Glutaryl-CoA. Reaction R13035. No gene is listed for this step.
(8) Glutaryl-CoA => Crotonoyl-CoA. Glutaryl-CoA + Electron-transferring flavoprotein <=> Crotonoyl-CoA + Reduced electron-transferring flavoprotein + CO2 (R02488, EC 1.3.8.6). Catalysed by glutaryl-CoA dehydrogenase: SCATT_09400, SCATT_p09850.
(9) Crotonoyl-CoA => (S)-3-Hydroxybutanoyl-CoA. (S)-3-Hydroxybutanoyl-CoA <=> Crotonoyl-CoA + H2O (R03026, EC 4.2.1.17). Catalysed by enoyl-CoA hydratase: SCATT_42520; 3-hydroxyacyl-CoA dehydrogenase / enoyl-CoA hydratase / 3-hydroxybutyryl-CoA epimerase: SCATT_50990.
(10) (S)-3-Hydroxybutanoyl-CoA <=> Acetoacetyl-CoA. (S)-3-Hydroxybutanoyl-CoA + NAD+ <=> Acetoacetyl-CoA + NADH + H+ (R01975, EC 1.1.1.35). Catalysed by 3-hydroxyacyl-CoA dehydrogenase / enoyl-CoA hydratase / 3-hydroxybutyryl-CoA epimerase: SCATT_50990.
(11) Acetoacetyl-CoA => Acetyl-CoA. 2 Acetyl-CoA <=> CoA + Acetoacetyl-CoA (R00238, EC 2.3.1.16, 2.3.1.9). Catalysed by acetyl-CoA C-acetyltransferase: SCATT_07530, SCATT_20820, SCATT_34530, SCATT_42050, SCATT_50980, SCATT_p04330, SCATT_14460, SCATT_56210.

## Further reactions
  L-2-Aminoadipate 6-semialdehyde <=> L-2-Aminoadipate (R13037). Catalysed by L-aminoadipate-semialdehyde dehydrogenase: SCATT_56880.
  [Dihydrolipoyllysine-residue succinyltransferase] S-glutaryldihydrolipoyllysine => Glutaryl-CoA. Glutaryl-CoA + Enzyme N6-(dihydrolipoyl)lysine <=> CoA + [Dihydrolipoyllysine-residue succinyltransferase] S-glutaryldihydrolipoyllysine (R02571, EC 2.3.1.61). Catalysed by 2-oxoglutarate dehydrogenase E2 component (dihydrolipoamide succinyltransferase): SCATT_p02480.
  Enzyme N6-(dihydrolipoyl)lysine => Enzyme N6-(lipoyl)lysine. Enzyme N6-(dihydrolipoyl)lysine + NAD+ <=> Enzyme N6-(lipoyl)lysine + NADH + H+ (R07618, EC 1.8.1.4). Catalysed by dihydrolipoyl dehydrogenase: SCATT_01230, SCATT_13010.
  Cadaverine => 5-Aminopentanal. Cadaverine + 2-Oxoglutarate <=> 5-Aminopentanal + L-Glutamate (R12214, EC 2.6.1.82). Catalysed by putrescine aminotransferase: SCATT_55890.
  4-Trimethylammoniobutanal => 4-Trimethylammoniobutanoate. 4-Trimethylammoniobutanal + NAD+ + H2O <=> 4-Trimethylammoniobutanoate + NADH + H+ (R03283, EC 1.2.1.3). Catalysed by aldehyde dehydrogenase (NAD+): SCATT_09150, SCATT_14190, SCATT_37930, SCATT_54090, SCATT_p02470, SCATT_p10990.
